Pathway: Glycosylphosphatidylinositol (GPI)-anchor biosynthesis - Hyla sarda (Sardinian treefrog)
KEGG pathway hsq00563
Organism: Hyla sarda (Sardinian treefrog) (Eukaryotes > Animals > Amphibians > Anura)
Genes are placed on KEGG's reference pathway by orthology. The organism may not use every step.
Only part of this genome's gene assignments is listed here.
Class: Metabolism > Glycan biosynthesis and metabolism

Cell surface proteins can be attached to the cell membrane via the glycolipid structure called glycosylphosphatidylinositol (GPI) anchor. Hundreds of GPI-anchored proteins have been identified in many eukaryotes ranging from protozoa and fungi to mammals. All protein-linked GPI anchors share a common core structure, characterized by the substructure Man (a1-4) GlcN (a1-6) myo-inositol-1P-lipid. Biosynthesis of GPI anchors proceeds in three stages: (i) preassembly of a GPI precursor in the ER membrane, (ii) attachment of the GPI to the C-terminus of a newly synthesized protein in the lumen of the ER, and (iii) lipid remodeling and/or carbohydrate side-chain modifications in the ER and the Golgi. Defects of GPI anchor biosynthesis gene result in a genetic disorder, paroxysmal nocturnal hemoglobinuria.

Reactions
1-Phosphatidyl-D-myo-inositol => (GlcNAc)1 (Ino-P)1. UDP-N-acetyl-D-glucosamine + 1-Phosphatidyl-D-myo-inositol <=> UDP + G00143 (R05916, EC 2.4.1.198). Catalysed by phosphatidylinositol N-acetylglucosaminyltransferase subunit C: PIGC (130275375); phosphatidylinositol N-acetylglucosaminyltransferase subunit Q: PIGQ (130284164); phosphatidylinositol N-acetylglucosaminyltransferase subunit P: PIGP (130357153); phosphatidylinositol N-acetylglucosaminyltransferase subunit Y: PIGY (130363179).
(GlcN)1 (Ino(acyl)-P)1 (Man)3 (EtN)1 (P)1 => (GlcN)1 (Ino(acyl)-P)1 (Man)3 (EtN)2 (P)2. Phosphatidylethanolamine + G00149 <=> 1,2-Diacyl-sn-glycerol + G13044 (R08107, EC 2.7.-.-). Catalysed by GPI ethanolamine phosphate transferase 2/3 subunit F: PIGF (130362933).
(GlcN)1 (Ino(acyl)-P)1 (Man)3 (EtN)2 (P)2 => (GlcN)1 (Ino(acyl)-P)1 (Man)3 (EtN)3 (P)3. Phosphatidylethanolamine + G13044 <=> 1,2-Diacyl-sn-glycerol + G13152 (R12702, EC 2.7.-.-). Catalysed by GPI ethanolamine phosphate transferase 2/3 subunit F: PIGF.
C22963 => C22964. C22963 + H2O <=> C22964 + Unsaturated fatty acid (R13394, EC 3.1.1.-). Catalysed by post-GPI attachment to proteins factor 3: PGAP3 (130296364).
(GlcN)1 (Ino(acyl)-P)1 (Man)4 (EtN)1 (P)1 + Phosphatidylethanolamine => (GlcN)1 (Ino(acyl)-P)1 (Man)4 (EtN)2 (P)2. Phosphatidylethanolamine + G00140 <=> 1,2-Diacyl-sn-glycerol + G00141 (R05923, EC 2.7.-.-). Catalysed by GPI ethanolamine phosphate transferase 2/3 subunit F: PIGF.
(GlcN)1 (Ino(acyl)-P)1 (Man)4 (EtN)2 (P)2 + Phosphatidylethanolamine => (GlcN)1 (Ino(acyl)-P)1 (Man)4 (EtN)3 (P)3. Phosphatidylethanolamine + G00141 <=> 1,2-Diacyl-sn-glycerol + G00151 (R05924, EC 2.7.-.-). Catalysed by GPI ethanolamine phosphate transferase 2/3 subunit F: PIGF.
C22966 => C22967. C22966 + H2O <=> C22967 + Unsaturated fatty acid (R13395, EC 3.1.1.-). Catalysed by post-GPI attachment to proteins factor 3: PGAP3.

Other genes on the map
GPAA1 (130274480): GPI-anchor transamidase subunit GAA1 [K05289]
PIGK (130283322): GPI-anchor transamidase subunit K [K05290]
PIGT (130324051): GPI-anchor transamidase subunit T [K05292]
PIGU (130296792): GPI-anchor transamidase subunit U [K05293]
